EIF5A hypusination in Leishmania mexicana MHOM/GT/2001/U1103

Class: Protein modification. Proteins placed by automatic annotation (unreviewed entries).

Member: deoxyhypusine monooxygenase (EC 1.14.99.29). Genes: LMXM_26_1910 (E9AYH1)
  [eIF5A protein]-deoxyhypusine + AH2 + O2 = [eIF5A protein]-hypusine + A + H2O [RHEA:14101]
